Organism: Streptomyces jumonjinensis. Proteins placed by automatic annotation (unreviewed entries).

Sub-pathway: L-leucine from 3-methyl-2-oxobutanoate
Step 1 of 4: 2-isopropylmalate synthase (EC 2.3.3.13). Genes: leuA (FF041_12955, A0A646KGB2)
  3-methyl-2-oxobutanoate + acetyl-CoA + H2O = (2S)-2-isopropylmalate + CoA + H(+) [RHEA:21524]
Step 2 of 4: 3-isopropylmalate dehydratase (EC 4.2.1.33). Genes: leuD (FF041_18770, A0A646KJC8), leuC (FF041_18765, A0A646KJD3)
  (2R,3S)-3-isopropylmalate = (2S)-2-isopropylmalate [RHEA:32287]
Step 3 of 4: 3-isopropylmalate dehydrogenase (EC 1.1.1.85). Genes: leuB (FF041_15260, A0A646KGY8)
  (2R,3S)-3-isopropylmalate + NAD(+) = 4-methyl-2-oxopentanoate + CO2 + NADH [RHEA:32271]
Step 4 of 4: branched-chain-amino-acid transaminase (EC 2.6.1.42). Genes: FF041_15265 (A0A646KKE2)
  L-valine + 2-oxoglutarate = 3-methyl-2-oxobutanoate + L-glutamate [RHEA:24813]
  L-isoleucine + 2-oxoglutarate = (S)-3-methyl-2-oxopentanoate + L-glutamate [RHEA:24801]
  L-leucine + 2-oxoglutarate = 4-methyl-2-oxopentanoate + L-glutamate [RHEA:18321]

Pathway: L-leucine biosynthesis (amino-acid biosynthesis) in Streptomyces jumonjinensis.
